Organism: Mus musculus (translated from human by orthology)

Regulation collected from pathway and interaction resources:
1. Csf2 (Granulocyte-macrophage colony-stimulating factor) activates [this gene product] [CellCall, CellTalkDB, DIP, Fantom5, HPMR, Lit-BM-17, Ramilowski2015, SIGNOR, SignaLink3, Wang, connectomeDB2020, iTALK; PMID 11091218, 16720384, 11468284, 7691413, 9187659, 16492764, 23331499]
2. Csf3 (Granulocyte colony-stimulating factor) activates [this gene product] [CellCall, CellChatDB, CellPhoneDB, CellTalkDB, DIP, DLRP, EMBRACE, Fantom5, Guide2Pharma, HINT, HPRD, ICELLNET, KEGG, KEGG-MEDICUS, Kirouac2010, Ramilowski2015, SIGNOR, SPIKE, SignaLink3, Wang, connectomeDB2020, iTALK, scConnect; PMID 10364174, 16492764, 10537111, 15676205, 23331499]
3. Csf1 (Macrophage colony-stimulating factor 1) activates [this gene product] [SIGNOR, SignaLink3; PMID 16492764, 23331499]
4. Hck (Tyrosine-protein kinase HCK) activates [this gene product] [HPRD, PhosphoPoint, PhosphoSite, SIGNOR, iPTMnet, phosphoELM; PMID 9790917, 8547634]
5. Socs3 (Suppressor of cytokine signaling 3) activates (majority of sources) or inhibits [this gene product] [HPRD, InnateDB, SPIKE, Wang; PMID 12133942, 17312100]
6. Cebpa (CCAAT/enhancer-binding protein alpha) activates [this gene product] [KEGG, SPIKE; PMID 15676205]
7. Elane (Neutrophil elastase) activates [this gene product] [HPRD, Wang; PMID 14587040]
8. Jak1 acts on [this gene product] [HPRD, PhosphoPoint; PMID 7512720]
9. Jak2 (Tyrosine-protein kinase JAK2) acts on [this gene product] [HPRD, PhosphoPoint; PMID 7775438]
10. Lck (Proto-oncogene tyrosine-protein kinase LCK) acts on [this gene product] [HPRD, PhosphoPoint; PMID 9790917]
11. Lyn (Tyrosine-protein kinase Lyn) acts on [this gene product] [HPRD, PhosphoPoint; PMID 8197119]
12. Spi1 (Transcription factor PU.1) acts on [this gene product] [KEGG, SPIKE; PMID 8695841]
13. Syk (Tyrosine-protein kinase SYK) acts on [this gene product] [HPRD, PhosphoPoint; PMID 8197119]
14. Signalling regulators without a cited paper, each inhibits [this gene product]: Cbl, Cblb, Cblc, Ptpn6, Socs1, Socs2, Socs4, Socs5 [Wang]
15. Signalling regulators without a cited paper, each activates [this gene product]: Epo, Gh1, Lep, Thpo [KEGG-MEDICUS]
16. Cebpa (CCAAT/enhancer-binding protein alpha) induces transcription of [this gene product] [ExTRI, GOA, KEGG, NTNU.Curated, PAZAR, RegNetwork, TRED, TRRUST, DoRothEA confidence A; PMID 10233885, 10453008, 11753385, 11830484, 11978795, 17082780, 20864248, 8695841]
17. Spi1 (Transcription factor PU.1) induces transcription of [this gene product] [ARACNe-GTEx, DoRothEA-A, ExTRI, IntAct, KEGG, PAZAR, RegNetwork, TFactS, TRED, TRRUST, DoRothEA confidence A; PMID 10453008, 20864248, 7964503, 8695841]
18. Cebpb (CCAAT/enhancer-binding protein beta) induces transcription of [this gene product] [ENCODE-proximal, GEREDB, RegNetwork, TRED, TRRUST, DoRothEA confidence A; PMID 10453008, 20659895]
19. Cebpe (CCAAT/enhancer-binding protein epsilon) induces transcription of [this gene product] [GOA; PMID 10233885]
20. Ets1 (Protein C-ets-1) induces transcription of [this gene product] [RegNetwork, TRED, TRRUST, DoRothEA confidence A; PMID 7964503]
21. Ets2 (Protein C-ets-2) induces transcription of [this gene product] [RegNetwork, TRED, TRRUST, DoRothEA confidence A; PMID 7964503]
22. Myb represses transcription of [this gene product] [TRRUST, DoRothEA confidence D; PMID 7964503]
23. Phosphorylation at Tyr753 by Hck [HPRD, KEA, SIGNOR; PMID 9790917]
24. Phosphorylation at Tyr788 by Hck [HPRD, KEA, SIGNOR; PMID 8547634, 9790917]
25. Binding partners, no direction known: Grb2 [HINT, HPRD, Lit-BM-17; PMID 14557262, 17001306, 9824671]; Shc1 [HINT, HPRD, Lit-BM-17; PMID 14557262, 17001306, 9824671]

Target: Csf3r
Identifier: P40223
Protein name: Granulocyte colony-stimulating factor receptor